Hydrogen sulfide biosynthesis in Mariprofundus erugo

Class: Sulfur metabolism. Proteins placed by automatic annotation (unreviewed entries).

Sub-pathway: sulfite from sulfate
Step 2 of 3: adenylyl-sulfate kinase (EC 2.7.1.25). Genes: cysC (FEF65_10690, A0A5R9GPM1)
  adenosine 5'-phosphosulfate + ATP = 3'-phosphoadenylyl sulfate + ADP + H(+) [RHEA:24152]
